Organism: Oryza sativa ssp. japonica
Source: MapMan bin assignment (PLAZA 5.0)

Genes assigned to this bin (2):
- LOC9270556 (delta(14)-sterol reductase)
- LOC9268311 (delta(14)-sterol reductase)

MapMan bin: Lipid metabolism > phytosterol biosynthesis > plant sterol pathway > sterol delta14 reductase
Identifier: 5.5.1.3
Parent bin: Lipid metabolism > phytosterol biosynthesis > plant sterol pathway
